One subsystem of EMBL GEMs Planococcus antarcticus DSM 14505, a genome-scale metabolic model of Planococcus antarcticus DSM 14505: 9 reactions and 1 gene.
The model file names no subsystems; reactions are grouped by the subsystem or pathway that their identifiers have in BiGG, VMH, KEGG or MetaCyc, so a group may be only a fragment of its pathway.

- 3 H+ + (S)-Methylmalonyl-CoA + 2 Nicotinamide adenine dinucleotide phosphate - reduced + Arachidic acid -> CO2 + Coenzyme A + H2O + 2 Nicotinamide adenine dinucleotide phosphate + Methyl behenic acid in the cytosol. FASm220, encoded by WP_065537299.1.
- 3 H+ + (S)-Methylmalonyl-CoA + 2 Nicotinamide adenine dinucleotide phosphate - reduced + Methyl behenic acid -> CO2 + Coenzyme A + H2O + 2 Nicotinamide adenine dinucleotide phosphate + Dimethyl lignoceric acid in the cytosol. FASm240, encoded by WP_065537299.1.
- 3 H+ + (S)-Methylmalonyl-CoA + 2 Nicotinamide adenine dinucleotide phosphate - reduced + Dimethyl lignoceric acid -> CO2 + Coenzyme A + H2O + 2 Nicotinamide adenine dinucleotide phosphate + Tri-methyl hexacosanoate in the cytosol. FASm260, encoded by WP_065537299.1.
- 3 H+ + (S)-Methylmalonyl-CoA + 2 Nicotinamide adenine dinucleotide phosphate - reduced + Tri-methyl hexacosanoate -> CO2 + Coenzyme A + H2O + 2 Nicotinamide adenine dinucleotide phosphate + Tetra-methyl octacosanoate in the cytosol. FASm280, encoded by WP_065537299.1.
- 2 H+ + 2 Tetra-methyl octacosanoate + Phthiocerol A -> 2 H2O + Phthiocerol dimycocerosate A (Mtb) in the cytosol. PDIMAS, no gene assigned.
- 14 H+ + 2 Malonyl-CoA + 2 (S)-Methylmalonyl-CoA + 10 Nicotinamide adenine dinucleotide phosphate - reduced + Eicosanoyl-ACP (n-C20:0) -> 2 CO2 + 4 Coenzyme A + 5 H2O + 10 Nicotinamide adenine dinucleotide phosphate + Phthiocerol precursor bound ACP in the cytosol. PREPTHS, no gene assigned.
- H2O + Phthiocerol precursor bound ACP -> Acyl carrier protein + H+ + Phthiocerol precursor in the cytosol. PREPHACPH, no gene assigned.
- H+ + Phthiocerol precursor -> CO2 + Phthiodolone in the cytosol. PHTHDLS, no gene assigned.
- S-Adenosyl-L-methionine + Nicotinamide adenine dinucleotide phosphate - reduced + Phthiodolone -> S-Adenosyl-L-homocysteine + Nicotinamide adenine dinucleotide phosphate + Phthiocerol A in the cytosol. PHTHS, no gene assigned.

Subsystem: Membrane Metabolism